EMBL GEMs Bacillus drentensis FJAT 10044: Pyruvate metabolism
Organism: Bacillus drentensis FJAT 10044
9 reactions and 10 genes.
The model file names no subsystems; reactions are grouped by the subsystem or pathway that their identifiers have in BiGG, VMH, KEGG or MetaCyc, so a group may be only a fragment of its pathway.

1. Acetate kinase, EC 2.7.2.15
   Acetate + ATP ⇌ Acetyl phosphate + ADP  (cytosol)
   Genes: A6753_RS21920

2. Phosphotransacetylase, EC 2.3.1.8
   Acetyl-CoA + Phosphate ⇌ Acetyl phosphate + CoA  (cytosol)
   Genes: pta

3. Acetyl-CoA synthetase, EC 6.2.1.1
   Acetate + ATP + CoA → Acetyl-CoA + AMP + Diphosphate  (cytosol)
   Genes: A6753_RS11265 or A6753_RS16610 or acsA

4. Acetaldehyde dehydrogenase (acetylating), EC 1.2.1.10
   Acetaldehyde + CoA + NAD+ ⇌ Acetyl-CoA + H+ + NADH  (cytosol)
   Genes: A6753_RS06995 or adhE

5. Lactate racemase, EC 5.1.2.1
   L-Lactate ⇌ D-Lactate  (cytosol)

6. D-Lactaldehyde NAD+ oxidoreductase (glutathione-formylating)
   Reduced glutathione + D-Lactaldehyde + NAD+ ⇌ H+ + (R)-S-Lactoylglutathione + NADH  (cytosol)

7. Pyruvate formate lyase, EC 2.3.1.54
   CoA + Pyruvate → Acetyl-CoA + Formate  (cytosol)
   Genes: pflB

8. Alcohol dehydrogenase  reverse rxn  acetaldehyde   ethanol, EC 1.1.1.71
   Acetaldehyde + H+ + NADH → Ethanol + NAD+  (cytosol)
   Genes: A6753_RS06180

9. Alcohol dehydrogenase (ethanol), EC 1.1.1.71
   Ethanol + NAD+ ⇌ Acetaldehyde + H+ + NADH  (cytosol)
   Genes: A6753_RS06180 or A6753_RS17530

Genes: A6753_RS06995, adhE, A6753_RS21920, A6753_RS11265, A6753_RS16610, acsA, A6753_RS06180, A6753_RS17530, pflB, pta